MapMan bin: Protein homeostasis > proteolysis > aspartic-type peptidase activities
Species: Arabidopsis thaliana
Database: MapMan bin assignment (PLAZA 5.0)
Identifier: 19.4.3
Parent bin: Protein homeostasis > proteolysis
Child terms with annotated genes: Protein homeostasis > proteolysis > aspartic-type peptidase activities > A1-class protease (Pepsin) (70)

Protein homeostasis > proteolysis > aspartic-type peptidase activities > A1-class protease (Pepsin) (70):
- AT3G51360 (Eukaryotic aspartyl protease family protein)
- AT1G03220 (Eukaryotic aspartyl protease family protein)
- AT3G42550 (Eukaryotic aspartyl protease family protein)
- AT2G42980 (Eukaryotic aspartyl protease family protein)
- AT1G69100 (Eukaryotic aspartyl protease family protein)
- AT5G19100 (Eukaryotic aspartyl protease family protein)
- AT3G51350 (Eukaryotic aspartyl protease family protein)
- AT1G03230 (Eukaryotic aspartyl protease family protein)
- PCS1 (Eukaryotic aspartyl protease family protein)
- AT2G28220 (aspartic proteinase CDR1-like protein)
- AT1G49050 (Eukaryotic aspartyl protease family protein)
- AT1G25510 (Eukaryotic aspartyl protease family protein)
- AT1G31450 (Eukaryotic aspartyl protease family protein)
- AT5G07030 (Eukaryotic aspartyl protease family protein)
- AT3G51330 (Eukaryotic aspartyl protease family protein)
- AT3G59080 (Eukaryotic aspartyl protease family protein)
- AT3G52500 (Eukaryotic aspartyl protease family protein)
- AT2G28010 (Eukaryotic aspartyl protease family protein)
- AT2G28225 (aspartic proteinase CDR1-like protein)
- AT2G28030 (Eukaryotic aspartyl protease family protein)
- AT5G24820 (Eukaryotic aspartyl protease family protein)
- AT5G10760 (Eukaryotic aspartyl protease family protein)
- AT2G36670 (Eukaryotic aspartyl protease family protein)
- AT1G09750 (Eukaryotic aspartyl protease family protein)
- AT3G20015 (Eukaryotic aspartyl protease family protein)
- AT4G22050 (Eukaryotic aspartyl protease family protein)
- AT5G36260 (Eukaryotic aspartyl protease family protein)
- AT1G62290 (Saposin-like aspartyl protease family protein)
- AT4G35880 (Eukaryotic aspartyl protease family protein)
- AT1G01300 (Eukaryotic aspartyl protease family protein)
- AT1G65240 (Eukaryotic aspartyl protease family protein)
- AT4G30030 (Eukaryotic aspartyl protease family protein)
- AT2G28040 (Eukaryotic aspartyl protease family protein)
- UND (Eukaryotic aspartyl protease family protein)
- AT2G03200 (Eukaryotic aspartyl protease family protein)
- AT5G45120 (Eukaryotic aspartyl protease family protein)
- AT2G39710 (Eukaryotic aspartyl protease family protein)
- NANA (Eukaryotic aspartyl protease family protein)
- AT4G04460 (Saposin-like aspartyl protease family protein)
- AT4G30040 (Eukaryotic aspartyl protease family protein)
- AT3G25700 (Eukaryotic aspartyl protease family protein)
- AT2G23945 (Eukaryotic aspartyl protease family protein)
- AT1G08210 (Eukaryotic aspartyl protease family protein)
- AT4G16563 (Eukaryotic aspartyl protease family protein)
- APA1 (aspartic proteinase A1)
- AT1G66180 (Eukaryotic aspartyl protease family protein)
- CDR1 (Eukaryotic aspartyl protease family protein)
- AT3G51340 (Eukaryotic aspartyl protease family protein)
- AT1G05840 (Eukaryotic aspartyl protease family protein)
- ASPG1 (Eukaryotic aspartyl protease family protein)
- AT3G61820 (Eukaryotic aspartyl protease family protein)
- AT4G33490 (Eukaryotic aspartyl protease family protein)
- AT2G35615 (Eukaryotic aspartyl protease family protein)
- AT1G79720 (Eukaryotic aspartyl protease family protein)
- AT5G43100 (Eukaryotic aspartyl protease family protein)
- AT2G17760 (Eukaryotic aspartyl protease family protein)
- AT5G37540 (Eukaryotic aspartyl protease family protein)
- AT1G44130 (Eukaryotic aspartyl protease family protein)
- AT4G04985 (Eukaryotic aspartyl protease family protein)
- AT5G10770 (Eukaryotic aspartyl protease family protein)
- AT1G77480 (Eukaryotic aspartyl protease family protein)
- AT3G02740 (Eukaryotic aspartyl protease family protein)
- AT5G19120 (Eukaryotic aspartyl protease family protein)
- AT1G64830 (Eukaryotic aspartyl protease family protein)
- AT5G19110 (Eukaryotic aspartyl protease family protein)
- AT5G22850 (Eukaryotic aspartyl protease family protein)
- AT5G48430 (Eukaryotic aspartyl protease family protein)
- AT3G50050 (Eukaryotic aspartyl protease family protein)
- AT3G54400 (Eukaryotic aspartyl protease family protein)
- AT5G10080 (Eukaryotic aspartyl protease family protein)
